Colchicine metabolic pathway
Rattus norvegicus pathway, WikiPathways WP2536
This pathway was inferred from Homo sapiens pathway WP2536.gpml (WP2536_r141116) with a 100.0% conversion rate.
Classified as: phase I biotransformation pathway via cytochrome P450; xenobiotic metabolic pathway

P450-mediated biotransformation pathway of colchicine with the CYP3A4, while colchicine inhibits the expression of this enzyme.

Steps of the pathway:
- Colchicine -> 3DMC (catalysed by Cyp3a62; PMID 8960070)
- Colchicine -| Cyp3a62 (PMID 12815172)
- Colchicine -> 2DMC (catalysed by Cyp3a62; PMID 8960070)

Gene products (1): Cyp3a62

Small molecules: Colchicine, 3DMC, 2DMC

References:
- Dvorak Z et al. (2003) Colchicine down-regulates cytochrome P450 2B6, 2C8, 2C9, and 3A4 in human hepatocytes by affecting their glucocorticoid receptor-mediated regulation. Mol Pharmacol. PMID 12815172
- Tateishi T et al. (1997) Colchicine biotransformation by human liver microsomes. Identification of CYP3A4 as the major isoform responsible for colchicine demethylation. Biochem Pharmacol. PMID 8960070